Fatty acid biosynthesis - Acinetobacter equi
KEGG pathway aei00061
Organism: Acinetobacter equi (Prokaryotes > Bacteria > other Gammaproteobacteria > Acinetobacter)
The steps and any description are KEGG's general ones. This genome's genes are matched to them by orthology.
Only part of this genome's gene assignments is listed here.
Class: Metabolism > Lipid metabolism

## Fatty acid biosynthesis, elongation (module M00083, complete in this genome)
1) Acetyl-[acyl-carrier protein] + Malonyl-[acyl-carrier protein] => Acetoacetyl-[acp]. Acetyl-[acyl-carrier protein] + Malonyl-[acyl-carrier protein] <=> Acetoacetyl-[acp] + CO2 + Acyl-carrier protein (R04355, EC 2.3.1.179, 2.3.1.41). Catalysed by 3-oxoacyl-[acyl-carrier-protein] synthase I: AOY20_06370, AOY20_06915; 3-oxoacyl-[acyl-carrier-protein] synthase II: AOY20_06385.
2) Acetoacetyl-[acp] <=> (3R)-3-Hydroxybutanoyl-[acyl-carrier protein]. (3R)-3-Hydroxybutanoyl-[acyl-carrier protein] + NADP+ <=> Acetoacetyl-[acp] + NADPH + H+ (R04533, EC 1.1.1.100). Catalysed by 3-oxoacyl-[acyl-carrier protein] reductase: fabG (AOY20_06380), AOY20_07665, AOY20_08245, AOY20_09650, fabG (AOY20_10470), AOY20_13295.
3) (3R)-3-Hydroxybutanoyl-[acyl-carrier protein] <=> But-2-enoyl-[acyl-carrier protein]. (3R)-3-Hydroxybutanoyl-[acyl-carrier protein] <=> But-2-enoyl-[acyl-carrier protein] + H2O (R04428, EC 4.2.1.59). Catalysed by 3-hydroxyacyl-[acyl-carrier-protein] dehydratase: AOY20_12160.
4) But-2-enoyl-[acyl-carrier protein] <=> Butyryl-[acp]. Butyryl-[acp] + NAD+ <=> But-2-enoyl-[acyl-carrier protein] + NADH + H+ (R04429, EC 1.3.1.9). Catalysed by enoyl-[acyl-carrier protein] reductase I: AOY20_01610. Alternatively: Butyryl-[acp] + NADP+ <=> But-2-enoyl-[acyl-carrier protein] + NADPH + H+ (R04430, EC 1.3.1.10). Catalysed by enoyl-[acyl-carrier protein] reductase I: AOY20_01610.
5) Butyryl-[acp] + Malonyl-[acyl-carrier protein] => 3-Oxohexanoyl-[acp]. Butyryl-[acp] + Malonyl-[acyl-carrier protein] <=> 3-Oxohexanoyl-[acp] + CO2 + Acyl-carrier protein (R04952, EC 2.3.1.179, 2.3.1.41). Catalysed by 3-oxoacyl-[acyl-carrier-protein] synthase I: AOY20_06370, AOY20_06915; 3-oxoacyl-[acyl-carrier-protein] synthase II: AOY20_06385.
6) 3-Oxohexanoyl-[acp] <=> (3R)-3-Hydroxyhexanoyl-[acyl-carrier protein]. (3R)-3-Hydroxyhexanoyl-[acyl-carrier protein] + NADP+ <=> 3-Oxohexanoyl-[acp] + NADPH + H+ (R04953, EC 1.1.1.100). Catalysed by 3-oxoacyl-[acyl-carrier protein] reductase: fabG, AOY20_07665, AOY20_08245, AOY20_09650, AOY20_13295.
7) (3R)-3-Hydroxyhexanoyl-[acyl-carrier protein] <=> trans-Hex-2-enoyl-[acp]. (3R)-3-Hydroxyhexanoyl-[acyl-carrier protein] <=> trans-Hex-2-enoyl-[acp] + H2O (R04954, EC 4.2.1.59). Catalysed by 3-hydroxyacyl-[acyl-carrier-protein] dehydratase: AOY20_12160.
8) trans-Hex-2-enoyl-[acp] <=> Hexanoyl-[acp]. Hexanoyl-[acp] + NAD+ <=> trans-Hex-2-enoyl-[acp] + NADH + H+ (R04955, EC 1.3.1.9). Catalysed by enoyl-[acyl-carrier protein] reductase I: AOY20_01610. Alternatively: Hexanoyl-[acp] + NADP+ <=> trans-Hex-2-enoyl-[acp] + NADPH + H+ (R04956, EC 1.3.1.10). Catalysed by enoyl-[acyl-carrier protein] reductase I: AOY20_01610.
9) Hexanoyl-[acp] + Malonyl-[acyl-carrier protein] => 3-Oxooctanoyl-[acp]. Hexanoyl-[acp] + Malonyl-[acyl-carrier protein] <=> 3-Oxooctanoyl-[acp] + CO2 + Acyl-carrier protein (R04957, EC 2.3.1.179, 2.3.1.41). Catalysed by 3-oxoacyl-[acyl-carrier-protein] synthase I: AOY20_06370, AOY20_06915; 3-oxoacyl-[acyl-carrier-protein] synthase II: AOY20_06385.
10) 3-Oxooctanoyl-[acp] <=> (3R)-3-Hydroxyoctanoyl-[acyl-carrier protein]. (3R)-3-Hydroxyoctanoyl-[acyl-carrier protein] + NADP+ <=> 3-Oxooctanoyl-[acp] + NADPH + H+ (R04536, EC 1.1.1.100). Catalysed by 3-oxoacyl-[acyl-carrier protein] reductase: fabG, AOY20_07665, AOY20_08245, AOY20_09650, AOY20_13295.
11) (3R)-3-Hydroxyoctanoyl-[acyl-carrier protein] <=> trans-Oct-2-enoyl-[acp]. (3R)-3-Hydroxyoctanoyl-[acyl-carrier protein] <=> trans-Oct-2-enoyl-[acp] + H2O (R04537, EC 4.2.1.59). Catalysed by 3-hydroxyacyl-[acyl-carrier-protein] dehydratase: AOY20_12160.
12) trans-Oct-2-enoyl-[acp] <=> Octanoyl-[acp]. Octanoyl-[acp] + NAD+ <=> trans-Oct-2-enoyl-[acp] + NADH + H+ (R04958, EC 1.3.1.9). Catalysed by enoyl-[acyl-carrier protein] reductase I: AOY20_01610. Alternatively: Octanoyl-[acp] + NADP+ <=> trans-Oct-2-enoyl-[acp] + NADPH + H+ (R04959, EC 1.3.1.10). Catalysed by enoyl-[acyl-carrier protein] reductase I: AOY20_01610.
13) Octanoyl-[acp] + Malonyl-[acyl-carrier protein] => 3-Oxodecanoyl-[acp]. Octanoyl-[acp] + Malonyl-[acyl-carrier protein] <=> 3-Oxodecanoyl-[acp] + CO2 + Acyl-carrier protein (R04960, EC 2.3.1.179, 2.3.1.41). Catalysed by 3-oxoacyl-[acyl-carrier-protein] synthase I: AOY20_06370, AOY20_06915; 3-oxoacyl-[acyl-carrier-protein] synthase II: AOY20_06385.
14) 3-Oxodecanoyl-[acp] <=> (3R)-3-Hydroxydecanoyl-[acyl-carrier protein]. (3R)-3-Hydroxydecanoyl-[acyl-carrier protein] + NADP+ <=> 3-Oxodecanoyl-[acp] + NADPH (R04534, EC 1.1.1.100). Catalysed by 3-oxoacyl-[acyl-carrier protein] reductase: fabG, AOY20_07665, AOY20_08245, AOY20_09650, AOY20_13295.
15) (3R)-3-Hydroxydecanoyl-[acyl-carrier protein] <=> trans-Dec-2-enoyl-[acp]. (3R)-3-Hydroxydecanoyl-[acyl-carrier protein] <=> trans-Dec-2-enoyl-[acp] + H2O (R04535, EC 4.2.1.59). Catalysed by 3-hydroxyacyl-[acyl-carrier-protein] dehydratase: AOY20_12160.
16) trans-Dec-2-enoyl-[acp] <=> Decanoyl-[acp]. Decanoyl-[acp] + NAD+ <=> trans-Dec-2-enoyl-[acp] + NADH + H+ (R04961, EC 1.3.1.9). Catalysed by enoyl-[acyl-carrier protein] reductase I: AOY20_01610. Alternatively: Decanoyl-[acp] + NADP+ <=> trans-Dec-2-enoyl-[acp] + NADPH + H+ (R04962, EC 1.3.1.10). Catalysed by enoyl-[acyl-carrier protein] reductase I: AOY20_01610.
17) Decanoyl-[acp] + Malonyl-[acyl-carrier protein] => 3-Oxododecanoyl-[acp]. Decanoyl-[acp] + Malonyl-[acyl-carrier protein] <=> 3-Oxododecanoyl-[acp] + CO2 + Acyl-carrier protein (R04963, EC 2.3.1.179, 2.3.1.41). Catalysed by 3-oxoacyl-[acyl-carrier-protein] synthase I: AOY20_06370, AOY20_06915; 3-oxoacyl-[acyl-carrier-protein] synthase II: AOY20_06385.
18) 3-Oxododecanoyl-[acp] <=> (3R)-3-Hydroxydodecanoyl-[acyl-carrier protein]. (3R)-3-Hydroxydodecanoyl-[acyl-carrier protein] + NADP+ <=> 3-Oxododecanoyl-[acp] + NADPH + H+ (R04964, EC 1.1.1.100). Catalysed by 3-oxoacyl-[acyl-carrier protein] reductase: fabG, AOY20_07665, AOY20_08245, AOY20_09650, AOY20_13295.
19) (3R)-3-Hydroxydodecanoyl-[acyl-carrier protein] <=> trans-Dodec-2-enoyl-[acp]. (3R)-3-Hydroxydodecanoyl-[acyl-carrier protein] <=> trans-Dodec-2-enoyl-[acp] + H2O (R04965, EC 4.2.1.59). Catalysed by 3-hydroxyacyl-[acyl-carrier-protein] dehydratase: AOY20_12160.
20) trans-Dodec-2-enoyl-[acp] <=> Dodecanoyl-[acyl-carrier protein]. Dodecanoyl-[acyl-carrier protein] + NAD+ <=> trans-Dodec-2-enoyl-[acp] + NADH + H+ (R04724, EC 1.3.1.9). Catalysed by enoyl-[acyl-carrier protein] reductase I: AOY20_01610. Alternatively: Dodecanoyl-[acyl-carrier protein] + NADP+ <=> trans-Dodec-2-enoyl-[acp] + NADPH + H+ (R04725, EC 1.3.1.10). Catalysed by enoyl-[acyl-carrier protein] reductase I: AOY20_01610.
21) Dodecanoyl-[acyl-carrier protein] + Malonyl-[acyl-carrier protein] => 3-Oxotetradecanoyl-[acp]. Dodecanoyl-[acyl-carrier protein] + Malonyl-[acyl-carrier protein] <=> 3-Oxotetradecanoyl-[acp] + CO2 + Acyl-carrier protein (R04726, EC 2.3.1.179, 2.3.1.41). Catalysed by 3-oxoacyl-[acyl-carrier-protein] synthase I: AOY20_06370, AOY20_06915; 3-oxoacyl-[acyl-carrier-protein] synthase II: AOY20_06385.
22) 3-Oxotetradecanoyl-[acp] <=> (3R)-3-Hydroxytetradecanoyl-[acyl-carrier protein]. (3R)-3-Hydroxytetradecanoyl-[acyl-carrier protein] + NADP+ <=> 3-Oxotetradecanoyl-[acp] + NADPH + H+ (R04566, EC 1.1.1.100). Catalysed by 3-oxoacyl-[acyl-carrier protein] reductase: fabG, AOY20_07665, AOY20_08245, AOY20_09650, AOY20_13295.
23) (3R)-3-Hydroxytetradecanoyl-[acyl-carrier protein] <=> trans-Tetradec-2-enoyl-[acp]. (3R)-3-Hydroxytetradecanoyl-[acyl-carrier protein] <=> trans-Tetradec-2-enoyl-[acp] + H2O (R04568, EC 4.2.1.59). Catalysed by 3-hydroxyacyl-[acyl-carrier-protein] dehydratase: AOY20_12160.
24) trans-Tetradec-2-enoyl-[acp] <=> Tetradecanoyl-[acp]. Tetradecanoyl-[acp] + NAD+ <=> trans-Tetradec-2-enoyl-[acp] + NADH + H+ (R04966, EC 1.3.1.9). Catalysed by enoyl-[acyl-carrier protein] reductase I: AOY20_01610. Alternatively: Tetradecanoyl-[acp] + NADP+ <=> trans-Tetradec-2-enoyl-[acp] + NADPH + H+ (R04967, EC 1.3.1.10). Catalysed by enoyl-[acyl-carrier protein] reductase I: AOY20_01610.
25) Tetradecanoyl-[acp] + Malonyl-[acyl-carrier protein] => 3-Oxohexadecanoyl-[acp]. Tetradecanoyl-[acp] + Malonyl-[acyl-carrier protein] <=> 3-Oxohexadecanoyl-[acp] + CO2 + Acyl-carrier protein (R04968, EC 2.3.1.179, 2.3.1.41). Catalysed by 3-oxoacyl-[acyl-carrier-protein] synthase I: AOY20_06370, AOY20_06915; 3-oxoacyl-[acyl-carrier-protein] synthase II: AOY20_06385.
26) 3-Oxohexadecanoyl-[acp] <=> (3R)-3-Hydroxypalmitoyl-[acyl-carrier protein]. (3R)-3-Hydroxypalmitoyl-[acyl-carrier protein] + NADP+ <=> 3-Oxohexadecanoyl-[acp] + NADPH + H+ (R04543, EC 1.1.1.100). Catalysed by 3-oxoacyl-[acyl-carrier protein] reductase: fabG, AOY20_07665, AOY20_08245, AOY20_09650, AOY20_13295.
27) (3R)-3-Hydroxypalmitoyl-[acyl-carrier protein] <=> trans-Hexadec-2-enoyl-[acp]. (3R)-3-Hydroxypalmitoyl-[acyl-carrier protein] <=> trans-Hexadec-2-enoyl-[acp] + H2O (R04544, EC 4.2.1.59). Catalysed by 3-hydroxyacyl-[acyl-carrier-protein] dehydratase: AOY20_12160.
28) trans-Hexadec-2-enoyl-[acp] <=> Hexadecanoyl-[acp]. Hexadecanoyl-[acp] + NAD+ <=> trans-Hexadec-2-enoyl-[acp] + NADH + H+ (R04969, EC 1.3.1.9). Catalysed by enoyl-[acyl-carrier protein] reductase I: AOY20_01610. Alternatively: Hexadecanoyl-[acp] + NADP+ <=> trans-Hexadec-2-enoyl-[acp] + NADPH + H+ (R04970, EC 1.3.1.10). Catalysed by enoyl-[acyl-carrier protein] reductase I: AOY20_01610.

## Fatty acid biosynthesis, initiation (module M00082, partly present)
1) Acetyl-CoA <=> Malonyl-CoA. ATP + Acetyl-CoA + HCO3- <=> ADP + Orthophosphate + Malonyl-CoA (R00742, EC 6.4.1.2). Catalysed by acetyl-CoA carboxylase, biotin carboxylase subunit: AOY20_10420; acetyl-CoA carboxylase carboxyl transferase subunit alpha: AOY20_01285; acetyl-CoA carboxylase carboxyl transferase subunit beta: AOY20_06650; acetyl-CoA carboxylase biotin carboxyl carrier protein: AOY20_10425; acetyl-CoA/propionyl-CoA/long-chain acyl-CoA carboxylase, biotin carboxylase, biotin carboxyl carrier protein: AOY20_13255.
2) Malonyl-CoA => Malonyl-[acyl-carrier protein]. Malonyl-CoA + Acyl-carrier protein <=> CoA + Malonyl-[acyl-carrier protein] (R01626, EC 2.3.1.39). Catalysed by [acyl-carrier-protein] S-malonyltransferase: AOY20_07660, AOY20_09710.
3) From the substrate of step 1: Acetyl-CoA => Acetyl-[acyl-carrier protein]. Reaction R01624.
4) Acetyl-[acyl-carrier protein] + Malonyl-[acyl-carrier protein] => Acetoacetyl-[acp]. Reaction R04355 (AOY20_06370, AOY20_06915, AOY20_06385), as in step 1 of module M00083.

## Further reactions
- Hexadecanoic acid => Palmitoyl-CoA. ATP + Hexadecanoic acid + CoA <=> AMP + Palmitoyl-CoA + Diphosphate (R01280, EC 6.2.1.3). Catalysed by long-chain-fatty-acid---CoA ligase: AOY20_03110.
- Acyl-[acyl-carrier protein] + Malonyl-[acyl-carrier protein] => 3-Oxoacyl-[acyl-carrier protein]. Acyl-[acyl-carrier protein] + Malonyl-[acyl-carrier protein] <=> 3-Oxoacyl-[acyl-carrier protein] + CO2 + Acyl-carrier protein (R02768, EC 2.3.1.179, 2.3.1.41). Catalysed by 3-oxoacyl-[acyl-carrier-protein] synthase I: AOY20_06370, AOY20_06915; 3-oxoacyl-[acyl-carrier-protein] synthase II: AOY20_06385.
- 3-Oxoacyl-[acyl-carrier protein] <=> (3R)-3-Hydroxyacyl-[acyl-carrier protein]. (3R)-3-Hydroxyacyl-[acyl-carrier protein] + NADP+ <=> 3-Oxoacyl-[acyl-carrier protein] + NADPH + H+ (R02767, EC 1.1.1.100). Catalysed by 3-oxoacyl-[acyl-carrier protein] reductase: fabG, AOY20_07665, AOY20_08245, AOY20_09650, AOY20_13295.
- (3R)-3-Hydroxyacyl-[acyl-carrier protein] <=> trans-2,3-Dehydroacyl-[acyl-carrier protein]. (3R)-3-Hydroxyacyl-[acyl-carrier protein] <=> trans-2,3-Dehydroacyl-[acyl-carrier protein] + H2O (R10208, EC 4.2.1.59). Catalysed by 3-hydroxyacyl-[acyl-carrier-protein] dehydratase: AOY20_12160.
- trans-2,3-Dehydroacyl-[acyl-carrier protein] <=> Acyl-[acyl-carrier protein]. Acyl-[acyl-carrier protein] + NAD+ <=> trans-2,3-Dehydroacyl-[acyl-carrier protein] + NADH + H+ (R01403, EC 1.3.1.9). Catalysed by enoyl-[acyl-carrier protein] reductase I: AOY20_01610.
- trans-2,3-Dehydroacyl-[acyl-carrier protein] <=> Acyl-[acyl-carrier protein]. Acyl-[acyl-carrier protein] + NADP+ <=> trans-2,3-Dehydroacyl-[acyl-carrier protein] + NADPH + H+ (R01404, EC 1.3.1.10). Catalysed by enoyl-[acyl-carrier protein] reductase I: AOY20_01610.
- Hexadecanoyl-[acp] + Malonyl-[acyl-carrier protein] => 3-Oxostearoyl-[acp]. Hexadecanoyl-[acp] + Malonyl-[acyl-carrier protein] <=> 3-Oxostearoyl-[acp] + Acyl-carrier protein + CO2 (R07762, EC 2.3.1.179, 2.3.1.41). Catalysed by 3-oxoacyl-[acyl-carrier-protein] synthase I: AOY20_06370, AOY20_06915; 3-oxoacyl-[acyl-carrier-protein] synthase II: AOY20_06385.
- 3-Oxostearoyl-[acp] <=> (3R)-3-Hydroxyoctadecanoyl-[acyl-carrier protein]. 3-Oxostearoyl-[acp] + NADPH + H+ <=> (3R)-3-Hydroxyoctadecanoyl-[acyl-carrier protein] + NADP+ (R07763, EC 1.1.1.100). Catalysed by 3-oxoacyl-[acyl-carrier protein] reductase: fabG, AOY20_07665, AOY20_08245, AOY20_09650, AOY20_13295.
- (3R)-3-Hydroxyoctadecanoyl-[acyl-carrier protein] <=> (2E)-Octadecenoyl-[acp]. (3R)-3-Hydroxyoctadecanoyl-[acyl-carrier protein] <=> (2E)-Octadecenoyl-[acp] + H2O (R07764, EC 2.3.1.-, 4.2.1.-). Catalysed by 3-hydroxyacyl-[acyl-carrier-protein] dehydratase: AOY20_12160.
- (2E)-Octadecenoyl-[acp] <=> Octadecanoyl-[acyl-carrier protein]. (2E)-Octadecenoyl-[acp] + NADH + H+ <=> Octadecanoyl-[acyl-carrier protein] + NAD+ (R07765, EC 1.3.1.9). Catalysed by enoyl-[acyl-carrier protein] reductase I: AOY20_01610.
- Long-chain fatty acid => Long-chain acyl-CoA. ATP + Long-chain fatty acid + CoA <=> AMP + Diphosphate + Long-chain acyl-CoA (R00390, EC 6.2.1.3). Catalysed by long-chain-fatty-acid---CoA ligase: AOY20_03110.

## Modules complete in this genome
- beta-Oxidation, acyl-CoA synthesis (M00086)
- Fatty acid biosynthesis, elongation (M00083)
